Tmem74b
Organism: Mus musculus (translated from human by orthology)
Evidence: text mining, prediction, high-throughput screens or automatic expansion of pathway diagrams; not curated as such by hand
Identifier: A2AU34

Text-mined or predicted regulation:
- Transcription factors without a cited paper, each regulates transcription of Tmem74b: Ctcf, Egr1, Hnf4a, Stat1 [PAZAR, DoRothEA confidence D]